Amino sugar and nucleotide sugar metabolism - Bacillus haikouensis
KEGG pathway bhai00520
Organism: Bacillus haikouensis (Prokaryotes > Bacteria > Bacilli > Bacillus)
Projected from a reference pathway through KEGG orthologs, so not all of it need apply to this organism.
Class: Metabolism > Glycan biosynthesis and metabolism

UDP-MurNAc biosynthesis, Fru-6P => UDP-MurNAc (module M00995, complete in this genome):
Step 1: D-Fructose 6-phosphate => D-Glucosamine 6-phosphate. L-Glutamine + D-Fructose 6-phosphate <=> L-Glutamate + D-Glucosamine 6-phosphate (R00768, EC 2.6.1.16). Catalysed by glutamine---fructose-6-phosphate transaminase (isomerizing): glmS (KJK41_01065).
Step 2: D-Glucosamine 6-phosphate <=> alpha-D-Glucosamine 1-phosphate. alpha-D-Glucosamine 1-phosphate <=> D-Glucosamine 6-phosphate (R02060, EC 5.4.2.10). Catalysed by phosphoglucosamine mutase: KJK41_01060.
Step 3: alpha-D-Glucosamine 1-phosphate => N-Acetyl-alpha-D-glucosamine 1-phosphate. Acetyl-CoA + alpha-D-Glucosamine 1-phosphate <=> CoA + N-Acetyl-alpha-D-glucosamine 1-phosphate (R05332, EC 2.3.1.157). Catalysed by bifunctional UDP-N-acetylglucosamine pyrophosphorylase / glucosamine-1-phosphate N-acetyltransferase: glmU (KJK41_00325).
Step 4: N-Acetyl-alpha-D-glucosamine 1-phosphate => UDP-N-acetyl-alpha-D-glucosamine. UTP + N-Acetyl-alpha-D-glucosamine 1-phosphate <=> Diphosphate + UDP-N-acetyl-alpha-D-glucosamine (R00416, EC 2.7.7.23). Catalysed by bifunctional UDP-N-acetylglucosamine pyrophosphorylase / glucosamine-1-phosphate N-acetyltransferase: glmU.
Step 5: UDP-N-acetyl-alpha-D-glucosamine => UDP-N-acetyl-3-(1-carboxyvinyl)-D-glucosamine. Phosphoenolpyruvate + UDP-N-acetyl-alpha-D-glucosamine <=> UDP-N-acetyl-3-(1-carboxyvinyl)-D-glucosamine + Orthophosphate (R00660, EC 2.5.1.7). Catalysed by UDP-N-acetylglucosamine 1-carboxyvinyltransferase: murA (KJK41_20750), KJK41_20925.
Step 6: UDP-N-acetyl-3-(1-carboxyvinyl)-D-glucosamine => UDP-N-acetylmuramate. UDP-N-acetylmuramate + NAD+ <=> UDP-N-acetyl-3-(1-carboxyvinyl)-D-glucosamine + NADH + H+ (R03191, EC 1.3.1.98). Catalysed by UDP-N-acetylmuramate dehydrogenase: murB (KJK41_19435). Alternatively: UDP-N-acetylmuramate + NADP+ <=> UDP-N-acetyl-3-(1-carboxyvinyl)-D-glucosamine + NADPH + H+ (R03192, EC 1.3.1.98). Catalysed by UDP-N-acetylmuramate dehydrogenase: murB.

UDP-Glc biosynthesis, Glc => UDP-Glc (module M00549, complete in this genome):
Step 1: alpha-D-Glucose => alpha-D-Glucose 6-phosphate. ATP + alpha-D-Glucose <=> ADP + alpha-D-Glucose 6-phosphate (R01786, EC 2.7.1.2). Catalysed by glucokinase: KJK41_15235.
Step 2: alpha-D-Glucose 6-phosphate <=> D-Glucose 1-phosphate. D-Glucose 1-phosphate <=> alpha-D-Glucose 6-phosphate (R00959, EC 5.4.2.2). Catalysed by phosphoglucomutase: KJK41_06765.
Step 3: D-Glucose 1-phosphate <=> UDP-glucose. UTP + D-Glucose 1-phosphate <=> Diphosphate + UDP-glucose (R00289, EC 2.7.7.9). Catalysed by UTP--glucose-1-phosphate uridylyltransferase: galU (KJK41_20345).

Further reactions:
- UDP-glucose => UDP-glucuronate. UDP-glucose + H2O + 2 NAD+ <=> UDP-glucuronate + 2 NADH + 2 H+ (R00286, EC 1.1.1.22). Catalysed by UDPglucose 6-dehydrogenase: KJK41_20325.
- D-Fructose 6-phosphate <=> D-Mannose 6-phosphate. D-Mannose 6-phosphate <=> D-Fructose 6-phosphate (R00772, EC 5.3.1.8). Catalysed by mannose-6-phosphate isomerase: manA (KJK41_20025).
- UDP-glucose <=> UDP-alpha-D-galactose (R00291, EC 5.1.3.2). Catalysed by UDP-glucose 4-epimerase: KJK41_09660, KJK41_20075.
- D-Glucosamine 6-phosphate => D-Fructose 6-phosphate. D-Glucosamine 6-phosphate + H2O <=> D-Fructose 6-phosphate + Ammonia (R00765, EC 3.5.99.6). Catalysed by glucosamine-6-phosphate deaminase: nagB (KJK41_06000).
- UDP-N-acetyl-alpha-D-glucosamine <=> UDP-N-acetyl-D-mannosamine (R00420, EC 5.1.3.14). Catalysed by UDP-N-acetylglucosamine 2-epimerase (non-hydrolysing): wecB (KJK41_09700), wecB (KJK41_20835).
- N-Acetyl-D-mannosamine 6-phosphate <=> N-Acetyl-D-glucosamine 6-phosphate. N-Acetyl-D-glucosamine 6-phosphate <=> N-Acetyl-D-mannosamine 6-phosphate (R02087, EC 5.1.3.9). Catalysed by N-acylglucosamine-6-phosphate 2-epimerase: KJK41_19865.
- N-Acetyl-D-glucosamine 6-phosphate => D-Glucosamine 6-phosphate. N-Acetyl-D-glucosamine 6-phosphate + H2O <=> D-Glucosamine 6-phosphate + Acetate (R02059, EC 3.5.1.25). Catalysed by N-acetylglucosamine-6-phosphate deacetylase: nagA (KJK41_19740), nagA (KJK41_05995).
- N-Acetyl-D-glucosamine => N-Acetyl-D-glucosamine 6-phosphate. Protein N(pi)-phospho-L-histidine + N-Acetyl-D-glucosamine <=> Protein histidine + N-Acetyl-D-glucosamine 6-phosphate (R05199, EC 2.7.1.193). Catalysed by sugar PTS system EIIA component: KJK41_13775; N-acetylglucosamine PTS system EIICBA or EIICB component: nagE (KJK41_06020).
- Chitobiose => N-Acetyl-D-glucosamine. Chitobiose + H2O <=> 2 N-Acetyl-D-glucosamine (R00022, EC 3.2.1.52). Catalysed by beta-N-acetylhexosaminidase: KJK41_17710.
- N-Acetylmuramic acid 6-phosphate <=> N-Acetyl-D-glucosamine 6-phosphate. (R)-Lactate + N-Acetyl-D-glucosamine 6-phosphate <=> N-Acetylmuramic acid 6-phosphate + H2O (R08555, EC 4.2.1.126). Catalysed by N-acetylmuramic acid 6-phosphate etherase: murQ (KJK41_05975).
- N-Acetylmuramate => N-Acetylmuramic acid 6-phosphate. N-Acetylmuramate + Protein N(pi)-phospho-L-histidine <=> N-Acetylmuramic acid 6-phosphate + Protein histidine (R08559, EC 2.7.1.192). Catalysed by sugar PTS system EIIA component: KJK41_13775.
- alpha-D-Glucose 6-phosphate <=> beta-D-Fructose 6-phosphate (R02740, EC 5.3.1.9). Catalysed by glucose-6-phosphate isomerase: KJK41_17765.
- alpha-D-Glucose 6-phosphate <=> D-Fructose 6-phosphate (R13199, EC 5.3.1.9). Catalysed by glucose-6-phosphate isomerase: KJK41_17765.
- D-Glucose 1-phosphate <=> ADP-glucose. ATP + D-Glucose 1-phosphate <=> Diphosphate + ADP-glucose (R00948, EC 2.7.7.27). Catalysed by glucose-1-phosphate adenylyltransferase: KJK41_17470, KJK41_17475.
- D-Fructose => D-Fructose 6-phosphate. ATP + D-Fructose <=> ADP + D-Fructose 6-phosphate (R00760, EC 2.7.1.4). Catalysed by fructokinase: KJK41_20030.
- D-Glucose => alpha-D-Glucose 6-phosphate. Protein N(pi)-phospho-L-histidine + D-Glucose <=> Protein histidine + alpha-D-Glucose 6-phosphate (R02738, EC 2.7.1.199). Catalysed by sugar PTS system EIIA component: KJK41_13775; glucose PTS system EIICBA or EIICB component: ptsG (KJK41_01690).

Other genes on the map:
- KJK41_05550: nucleotide sugar dehydrogenase [K13015; EC 1.1.1.136]
- KJK41_09705: polysaccharide biosynthesis protein [K15894; EC 4.2.1.115]

Modules complete in this genome:
- UDP-Glc biosynthesis, Glc => UDP-Glc (M00549)
- UDP-GlcNAc biosynthesis, prokaryotes, Fru-6P => UDP-GlcNAc (M00909)
- UDP-MurNAc biosynthesis, Fru-6P => UDP-MurNAc (M00995)
